FMN biosynthesis in Halomonas halmophila

Class: Cofactor biosynthesis. Proteins placed by automatic annotation (unreviewed entries).

Sub-pathway: FMN from riboflavin (ATP route)
Step 1 of 1: riboflavin kinase (EC 2.7.1.26); FAD synthase (EC 2.7.7.2). Genes: HHA01_21920 (A0A4Y4F3D9)
  riboflavin + ATP = FMN + ADP + H(+) [RHEA:14357]
  FMN + ATP + H(+) = FAD + diphosphate [RHEA:17237]
